A KEGG organism pathway
Organism: Methanocaldococcus vulcanius (Prokaryotes > Archaea > Methanobacteriota > Methanocaldococcus)
Projected from a reference pathway through KEGG orthologs, so not all of it need apply to this organism.

## Reaction sequence 1
1) Pyruvate => (S)-2-Acetolactate. (S)-2-Acetolactate + CO2 <=> 2 Pyruvate (R00226, EC 2.2.1.6). Catalysed by acetolactate synthase I/II/III large subunit: Metvu_0923, Metvu_1395; acetolactate synthase I/III small subunit: Metvu_1653.
2) (S)-2-Acetolactate <=> 3-Hydroxy-3-methyl-2-oxobutanoic acid (R05071, EC 1.1.1.86). Catalysed by ketol-acid reductoisomerase: Metvu_0649.
3) 3-Hydroxy-3-methyl-2-oxobutanoic acid <=> (R)-2,3-Dihydroxy-3-methylbutanoate. (R)-2,3-Dihydroxy-3-methylbutanoate + NADP+ <=> 3-Hydroxy-3-methyl-2-oxobutanoic acid + NADPH + H+ (R04440, EC 1.1.1.86). Catalysed by ketol-acid reductoisomerase: Metvu_0649.
- Alternative to steps 2-3: (S)-2-Acetolactate => (R)-2,3-Dihydroxy-3-methylbutanoate. (R)-2,3-Dihydroxy-3-methylbutanoate + NADP+ <=> (S)-2-Acetolactate + NADPH + H+ (R04439, EC 1.1.1.86). Catalysed by ketol-acid reductoisomerase: Metvu_0649.
4) (R)-2,3-Dihydroxy-3-methylbutanoate => 3-Methyl-2-oxobutanoic acid. (R)-2,3-Dihydroxy-3-methylbutanoate <=> 3-Methyl-2-oxobutanoic acid + H2O (R04441, EC 4.2.1.9). Catalysed by dihydroxy-acid dehydratase: Metvu_1111.
5) 3-Methyl-2-oxobutanoic acid => L-Valine. L-Valine + 2-Oxoglutarate <=> 3-Methyl-2-oxobutanoic acid + L-Glutamate (R01214, EC 2.6.1.42). Catalysed by branched-chain amino acid aminotransferase: Metvu_0605.
6) New starting compound: 2-Oxobutanoate => (S)-2-Aceto-2-hydroxybutanoate. Pyruvate + 2-Oxobutanoate <=> (S)-2-Aceto-2-hydroxybutanoate + CO2 (R08648, EC 2.2.1.6). Catalysed by acetolactate synthase I/II/III large subunit: Metvu_0923, Metvu_1395; acetolactate synthase I/III small subunit: Metvu_1653.
7) (S)-2-Aceto-2-hydroxybutanoate <=> (R)-3-Hydroxy-3-methyl-2-oxopentanoate (R05069, EC 1.1.1.86). Catalysed by ketol-acid reductoisomerase: Metvu_0649.
8) (R)-3-Hydroxy-3-methyl-2-oxopentanoate <=> (R)-2,3-Dihydroxy-3-methylpentanoate. (R)-2,3-Dihydroxy-3-methylpentanoate + NADP+ <=> (R)-3-Hydroxy-3-methyl-2-oxopentanoate + NADPH + H+ (R05068, EC 1.1.1.86). Catalysed by ketol-acid reductoisomerase: Metvu_0649.
9) (R)-2,3-Dihydroxy-3-methylpentanoate => (S)-3-Methyl-2-oxopentanoic acid. (R)-2,3-Dihydroxy-3-methylpentanoate <=> (S)-3-Methyl-2-oxopentanoic acid + H2O (R05070, EC 4.2.1.9). Catalysed by dihydroxy-acid dehydratase: Metvu_1111.
10) (S)-3-Methyl-2-oxopentanoic acid => L-Isoleucine. L-Isoleucine + 2-Oxoglutarate <=> (S)-3-Methyl-2-oxopentanoic acid + L-Glutamate (R02199, EC 2.6.1.42). Catalysed by branched-chain amino acid aminotransferase: Metvu_0605.

## Reaction sequence 2
1) Pyruvate => (R)-2-Methylmalate. Acetyl-CoA + Pyruvate + H2O <=> (R)-2-Methylmalate + CoA (R07399, EC 2.3.3.21). Catalysed by (R)-citramalate synthase: Metvu_0525.
2) (R)-2-Methylmalate => 2-Methylmaleate. (R)-2-Methylmalate <=> 2-Methylmaleate + H2O (R03896, EC 4.2.1.35). Catalysed by 3-isopropylmalate/(R)-2-methylmalate dehydratase large subunit: Metvu_0932; 3-isopropylmalate/(R)-2-methylmalate dehydratase small subunit: Metvu_1183.
3) 2-Methylmaleate => D-erythro-3-Methylmalate. 2-Methylmaleate + H2O <=> D-erythro-3-Methylmalate (R03898, EC 4.2.1.35). Catalysed by 3-isopropylmalate/(R)-2-methylmalate dehydratase large subunit: Metvu_0932; 3-isopropylmalate/(R)-2-methylmalate dehydratase small subunit: Metvu_1183.
4) D-erythro-3-Methylmalate => 2-Oxobutanoate. 2-Oxobutanoate + CO2 + NADH + H+ <=> D-erythro-3-Methylmalate + NAD+ (R00994, EC 1.1.1.85). Catalysed by 3-isopropylmalate dehydrogenase: Metvu_0636.

## Reaction sequence 3
1) 3-Methyl-2-oxobutanoic acid + Acetyl-CoA => alpha-Isopropylmalate. alpha-Isopropylmalate + CoA <=> Acetyl-CoA + 3-Methyl-2-oxobutanoic acid + H2O (R01213, EC 2.3.3.13). Catalysed by 2-isopropylmalate synthase: Metvu_0966.
2) alpha-Isopropylmalate <=> (2R,3S)-3-Isopropylmalate. alpha-Isopropylmalate <=> 2-Isopropylmaleate + H2O (R03968, EC 4.2.1.33). Catalysed by 3-isopropylmalate/(R)-2-methylmalate dehydratase large subunit: Metvu_0932; 3-isopropylmalate/(R)-2-methylmalate dehydratase small subunit: Metvu_1183. Then: (2R,3S)-3-Isopropylmalate <=> 2-Isopropylmaleate + H2O (R04001, EC 4.2.1.33). Catalysed by 3-isopropylmalate/(R)-2-methylmalate dehydratase large subunit: Metvu_0932; 3-isopropylmalate/(R)-2-methylmalate dehydratase small subunit: Metvu_1183.
3) (2R,3S)-3-Isopropylmalate => 4-Methyl-2-oxopentanoate. (2R,3S)-3-Isopropylmalate + NAD+ <=> (2S)-2-Isopropyl-3-oxosuccinate + NADH + H+ (R04426, EC 1.1.1.85). Catalysed by 3-isopropylmalate dehydrogenase: Metvu_0636. Then: 4-Methyl-2-oxopentanoate + CO2 <=> (2S)-2-Isopropyl-3-oxosuccinate (R01652). Non-enzymatic.

## Further reactions
- L-Leucine <=> 4-Methyl-2-oxopentanoate. L-Leucine + 2-Oxoglutarate <=> 4-Methyl-2-oxopentanoate + L-Glutamate (R01090, EC 2.6.1.42). Catalysed by branched-chain amino acid aminotransferase: Metvu_0605.

This pathway is Valine, leucine and isoleucine biosynthesis - Methanocaldococcus vulcanius.
KEGG pathway mvu00290
Class: Metabolism > Amino acid metabolism

## Modules complete in this genome
- Valine/isoleucine biosynthesis, pyruvate => valine / 2-oxobutanoate => isoleucine (M00019)
- Isoleucine biosynthesis, pyruvate => 2-oxobutanoate (M00535)
- Leucine biosynthesis, 2-oxoisovalerate => 2-oxoisocaproate (M00432)
